Alginate biosynthesis in Patiriisocius marinus

Class: Glycan biosynthesis. Proteins placed by automatic annotation (unreviewed entries).

Other members. Genes: ULMA_07860 (A0A5J4IYF0)
